# Methanobrevibacter sp. DSM 116169

Carbohydrate-active enzymes of this genome, by CAZy family (locus or protein name [GenBank protein]).
Taxonomy ID: 3242727
Lineage: cellular organisms; Archaea; Methanobacteriati; Methanobacteriota; Methanomada group; Methanobacteria; Methanobacteriales; Methanobacteriaceae; Methanobrevibacter; unclassified Methanobrevibacter
Glycoside Hydrolases (GH) in 1 proteins; GlycosylTransferases (GT) in 34 proteins

GH154
  ACA134_09180 [XLS20348.1]
GT2
  ACA134_05765 [XLS21314.1]
  ACA134_09065 (fragment) [XLS20326.1]
  ACA134_09095 [XLS20332.1]
  ACA134_09250 [XLS20361.1]
  ACA134_09090 [XLS20331.1]
  ACA134_09120 [XLS20337.1]
  ACA134_03450 [XLS21023.1]
  ACA134_06345 [XLS19814.1]
  ACA134_09060 [XLS20325.1]
  ACA134_09130 [XLS20339.1]
  ACA134_09135 [XLS20340.1]
  ACA134_09245 [XLS20360.1]
  ACA134_03465 [XLS21026.1]
  ACA134_09140 [XLS21341.1]
  ACA134_09290 [XLS20369.1]
  ACA134_09105 [XLS20334.1]
  ACA134_05845 [XLS19720.1]
  ACA134_09055 [XLS20324.1]
GT2+GT1
  ACA134_07185 [XLS19973.1]
GT4
  ACA134_09115 [XLS20336.1]
  ACA134_04335 [XLS21193.1]
  ACA134_09125 [XLS20338.1]
  ACA134_06835 [XLS19907.1]
  ACA134_02320 [XLS20813.1]
  ACA134_09100 [XLS20333.1]
  ACA134_02290 [XLS20807.1]
GT28
  ACA134_08240 [XLS20166.1]
GT66
  ACA134_08680 [XLS20250.1]
GT81
  ACA134_09270 [XLS20365.1]
GT111
  ACA134_03435 [XLS21020.1]
GT116
  ACA134_09110 [XLS20335.1]
GTnc
  ACA134_02265 [XLS20802.1]
  ACA134_02255 [XLS20800.1]